Oxidative Phosphorylation in Micromonospora auratinigra DSM 44815
Subsystem of EMBL GEMs Micromonospora auratinigra DSM 44815, a genome-scale metabolic model of Micromonospora auratinigra DSM 44815. It holds 14 reactions and 21 genes.
The model file names no subsystems; reactions are grouped by the subsystem or pathway that their identifiers have in BiGG, VMH, KEGG or MetaCyc, so a group may be only a fragment of its pathway.

1. Glucose dehydrogenase (ubiquinone-8 as acceptor) (periplasm)
   Ubiquinone-8 [cytosol] + D-Glucose [periplasm] + H2O [periplasm] -> Ubiquinol-8 [cytosol] + D-Gluconate [periplasm] + H+ [periplasm]
   Genes: WP_091673620.1

2. NADH dehydrogenase (ubiquinone-8 )
   H+ + NADH + Ubiquinone-8 -> NAD+ + Ubiquinol-8  (cytosol)
   Genes: WP_091657925.1

3. NADPH Quinone Reductase (Ubiquinone-8)
   H+ + NADPH + Ubiquinone-8 -> NADP+ + Ubiquinol-8  (cytosol)
   Genes: WP_091667411.1 or WP_091668990.1

4. Nitrate reductase (Ubiquinol-8) (periplasm)
   2 H+ [cytosol] + Nitrate [cytosol] + Ubiquinol-8 [cytosol] -> H2O [cytosol] + Nitrite [cytosol] + Ubiquinone-8 [cytosol] + 2 H+ [periplasm]

5. Nitrite Reductase (NADH), EC 1.7.1.4
   5 H+ + 3 NADH + Nitrite -> 2 H2O + 3 NAD+ + Ammonium  (cytosol)
   Genes: WP_091665633.1 and WP_091666119.1 and WP_091666121.1

6. Pyruvate oxidase
   H2O + Pyruvate + Ubiquinone-8 -> Acetate + CO2 + Ubiquinol-8  (cytosol)
   Genes: WP_091658050.1 or WP_091662995.1

7. QRr
   H+ + NADPH + Ubiquinone -> NADP+ + Ubiquinol  (cytosol)
   Genes: WP_091667261.1

8. Thioredoxin reductase (NADPH), EC 1.8.1.9
   H+ + NADPH + Oxidized thioredoxin -> NADP+ + Reduced thioredoxin  (cytosol)
   Genes: WP_091667518.1 or WP_091669692.1 or WP_091670227.1

9. CYO1a
   2 H+ [cytosol] + 2 Ferricytochrome c [cytosol] + Ubiquinol [cytosol] -> 2 H+ [extracellular space] + 2 Ferrocytochrome c C42H53FeN8O6S2 [cytosol] + Ubiquinone [cytosol]
   Genes: WP_091664080.1 and WP_091664085.1 and WP_091664088.1

10. CYO1b
   0.5 O2 + 2 Ferrocytochrome c C42H53FeN8O6S2 -> H2O + 2 Ferricytochrome c  (cytosol)
   Genes: WP_091663325.1 and WP_091664092.1 and WP_091664115.1 and WP_091671227.1

11. NADH dehydrogenase (menaquinone-8 & 0 protons)
   H+ + Menaquinone 8 + NADH -> Menaquinol 8 + NAD+  (cytosol)
   Genes: WP_091662784.1

12. Thiosulfate Dehydrogenase menaquinone 8  periplasm
   Menaquinol 8 [cytosol] + 2 H+ [periplasm] + Thiosulfate [periplasm] -> 2 H+ [cytosol] + Menaquinone 8 [cytosol] + Hydrogen sulfide [periplasm] + Sulfite [periplasm]

13. NADPH Quinone Reductase (Menaquinone-8)
   H+ + Menaquinone 8 + NADPH -> Menaquinol 8 + NADP+  (cytosol)
   Genes: WP_091662784.1

14. Trithionate Reductase
   Menaquinol 8 [cytosol] + Trithionate [periplasm] -> 4 H+ [cytosol] + Menaquinone 8 [cytosol] + Sulfite [periplasm] + Thiosulfate [periplasm]